Organism: Citrus clementina
Source: MapMan bin assignment (PLAZA 5.0)

Phytochrome photoreceptor (4):
LOC18033413 LOC18053186 LOC18035337 LOC18052196

PHY-A translocation regulator (1):
- LOC18038447 (protein FAR-RED-ELONGATED HYPOCOTYL 1-LIKE)

Substrate adaptor module of CUL4-DDB1 ubiquitin ligase complex (3):
- LOC18049914 (protein SPA1-RELATED 2)
- LOC18050526 (E3 ubiquitin-protein ligase COP1)
- Ciclev10014775m.g

Substrate adaptor of phytochrome signalling SCF ubiquitin ligase (1):
LOC18048850

Substrate adaptor of phytochrome signalling SCF ubiquitin ligase (2):
LOC18050640, LOC18054105

Transcriptional regulator (3):
- LOC18034179 (transcription factor PIF3)
- LOC18046569 (transcription factor PIF1)
- LOC18043439 (transcription factor PIF4)

Phytochrome-mediated agravitropism (1):
LOC18034024

MapMan bin: External stimuli response > light > red/far red light
Identifier: 26.1.1
Parent bin: External stimuli response > light
Child terms with annotated genes: External stimuli response > light > red/far red light > phytochrome photoreceptor (PHY) (4); External stimuli response > light > red/far red light > PHY-A translocation regulator (FHY1/FHL) (1); External stimuli response > light > red/far red light > substrate adaptor module of CUL4-DDB1 ubiquitin ligase complex (3); External stimuli response > light > red/far red light > substrate adaptor of  phytochrome signalling SCF ubiquitin ligase (EID1) (1); External stimuli response > light > red/far red light > substrate adaptor of phytochrome signalling SCF ubiquitin ligase (AFR) (2); External stimuli response > light > red/far red light > transcriptional regulator (PIF) (3); External stimuli response > light > red/far red light > phytochrome-mediated agravitropism (1)
